Butanoate metabolism in Aquimarina spongiae DSM 22623
Subsystem of EMBL GEMs Aquimarina spongiae DSM 22623, a genome-scale metabolic model of Aquimarina spongiae DSM 22623. It holds 3 reactions and 4 genes.
The model file names no subsystems; reactions are grouped by the subsystem or pathway that their identifiers have in BiGG, VMH, KEGG or MetaCyc, so a group may be only a fragment of its pathway.

1. R R  butanediol dehydrogenase (BTDD_RR), EC 1.1.1.4
   NAD+ + R R 2 3 Butanediol <=> H+ + NADH + R Acetoin  (cytosol)
   Genes: WP_073315993.1

2. Acetoin dehydrogenase (ACTDa)
   NADP+ + R Acetoin => H+ + NADPH + Diacetyl  (cytosol)
   Genes: WP_073316381.1

3. HCO3 equilibration reaction (HCO3E), EC 4.2.1.1
   CO2 + H2O <=> H+ + Bicarbonate  (cytosol)
   Genes: WP_073315920.1 or WP_073315921.1 (can also be spontaneous)

Genes: WP_073316381.1, WP_073315993.1, WP_073315920.1, WP_073315921.1